Nutrient uptake > other micronutrient homeostasis > copper > regulatory protein *(KIN17)
Solanum tuberosum, MapMan bin assignment (Mercator4 v7, UniTato)

Identifier: 25.5.1.2
Parent bin: Nutrient uptake > other micronutrient homeostasis > copper

Genes assigned to this bin (1):
- Soltu.DM.05G025010
